Organism: Actinomadura rayongensis. Proteins placed by automatic annotation (unreviewed entries).

Other members. Genes: GQ466_10750 (A0A6I4W8R8)

Pathway: protein glycosylation (protein modification) in Actinomadura rayongensis.
